Lipoprotein biosynthesis (signal peptide cleavage) in Desulfoluna butyratoxydans

Class: Protein modification. Proteins placed by automatic annotation (unreviewed entries).

Other members. Genes: lspA (MSL71_37940, A0A4U8YQK1)
